Organism: Vanilla planifolia
Source: MapMan bin assignment (PLAZA 5.0)

Polyketide/acetate pathway (4):
HPP92_020759, HPP92_023283, HPP92_025959, HPP92_027255

Chalcones (11):
HPP92_004797, HPP92_022673, HPP92_022430, HPP92_020710, HPP92_022674, HPP92_025992, HPP92_008048, HPP92_009672, HPP92_023022, HPP92_022675, HPP92_022677

Flavanones (2):
HPP92_021163, HPP92_015591

Dihydroflavonols (3):
HPP92_024919, HPP92_024920, HPP92_025697

Flavonols (1):
HPP92_010973

Flavonol glycosides (1):
HPP92_019900

Aurones (6):
HPP92_016517, HPP92_027636, HPP92_009352, HPP92_027635, HPP92_016527, HPP92_016516

Isoflavonoids (2):
HPP92_027548 HPP92_003008

MapMan bin: Secondary metabolism > phenolics > flavonoid biosynthesis
Identifier: 9.2.2
Parent bin: Secondary metabolism > phenolics
Child terms with annotated genes: Secondary metabolism > phenolics > flavonoid biosynthesis > polyketide/acetate pathway (4); Secondary metabolism > phenolics > flavonoid biosynthesis > chalcones (11); Secondary metabolism > phenolics > flavonoid biosynthesis > flavanones (2); Secondary metabolism > phenolics > flavonoid biosynthesis > dihydroflavonols (3); Secondary metabolism > phenolics > flavonoid biosynthesis > flavonols (1); Secondary metabolism > phenolics > flavonoid biosynthesis > flavonol glycosides (1); Secondary metabolism > phenolics > flavonoid biosynthesis > aurones (6); Secondary metabolism > phenolics > flavonoid biosynthesis > isoflavonoids (2)
